L-threonine degradation via oxydo-reductase pathway in Pseudaestuariivita atlantica

Class: Amino-acid degradation. Proteins placed by automatic annotation (unreviewed entries).

Sub-pathway: glycine from L-threonine
Step 2 of 2: glycine C-acetyltransferase (EC 2.3.1.29). Genes: kbl (ATO11_03320, A0A0L1JV26)
  glycine + acetyl-CoA = (2S)-2-amino-3-oxobutanoate + CoA [RHEA:20736]
